# Starch and sucrose metabolism - Athalia rosae (coleseed sawfly)
KEGG pathway aroa00500
Organism: Athalia rosae (coleseed sawfly) (Eukaryotes > Animals > Insects > Hymenoptera)
Projected from a reference pathway through KEGG orthologs, so not all of it need apply to this organism.
Class: Metabolism > Carbohydrate metabolism

## Glycogen degradation, glycogen => glucose-6P (module M00855, complete in this genome)
(1) Starch => D-Glucose 1-phosphate. Starch + Orthophosphate <=> Amylose + D-Glucose 1-phosphate (R02111, EC 2.4.1.1). Catalysed by glycogen phosphorylase: Glyp (105692065); glycogen debranching enzyme: 105691579.
(2) D-Glucose 1-phosphate <=> D-Glucose 6-phosphate (R08639, EC 5.4.2.2). Catalysed by phosphoglucomutase: Pgm1 (105692766).

## Glycogen biosynthesis, glucose-1P => glycogen/starch (module M00854, partly present)
(1) D-Glucose 1-phosphate => UDP-glucose. UTP + D-Glucose 1-phosphate <=> Diphosphate + UDP-glucose (R00289, EC 2.7.7.9). Catalysed by UTP--glucose-1-phosphate uridylyltransferase: UGP (105685188).
(2) UDP-glucose => Amylose. UDP-glucose + Amylose <=> UDP + Amylose (R00292, EC 2.4.1.11). Catalysed by glycogen synthase: GlyS (105686066).
(3) From the substrate of step 1: D-Glucose 1-phosphate => ADP-glucose. Reaction R00948. No gene is listed for this step.
(4) ADP-glucose => Amylose. Reaction R02421. No gene is listed for this step.
(5) Amylose <=> Starch (R02110, EC 2.4.1.18). Catalysed by 1,4-alpha-glucan branching enzyme: AGBE (105693379).

## Further reactions
* D-Glucose => D-Glucose 6-phosphate. ATP + D-Glucose <=> ADP + D-Glucose 6-phosphate (R00299, EC 2.7.1.1). Catalysed by hexokinase: 105683544, Hex-A (105693417).
* D-Glucose 6-phosphate => D-Glucose. D-Glucose 6-phosphate + H2O <=> D-Glucose + Orthophosphate (R00303, EC 3.1.3.9). Catalysed by glucose-6-phosphatase: 105684698.
* alpha,alpha-Trehalose => D-Glucose. alpha,alpha-Trehalose + H2O <=> 2 D-Glucose (R00010, EC 3.2.1.28). Catalysed by alpha,alpha-trehalase: 105693567, 105690988.
* D-Glucose 6-phosphate <=> D-Fructose 6-phosphate (R00771, EC 5.3.1.9). Catalysed by glucose-6-phosphate isomerase: Pgi (105684794).
* UDP-glucose + D-Glucose 6-phosphate => alpha,alpha'-Trehalose 6-phosphate. UDP-glucose + alpha-D-Glucose 6-phosphate <=> UDP + alpha,alpha'-Trehalose 6-phosphate (R02737, EC 2.4.1.15). Catalysed by trehalose 6-phosphate synthase/phosphatase: Tps1 (105683983).
* alpha,alpha'-Trehalose 6-phosphate => alpha,alpha-Trehalose. alpha,alpha'-Trehalose 6-phosphate + H2O <=> alpha,alpha-Trehalose + Orthophosphate (R02778, EC 3.1.3.12). Catalysed by trehalose 6-phosphate synthase/phosphatase: Tps1.
* Starch <=> Dextrin + Maltose (R02112, EC 3.2.1.1). Catalysed by alpha-amylase: 105683503, 105683505, 105683516.
* Maltose => D-Glucose. Maltose + H2O <=> 2 D-Glucose (R00028, EC 3.2.1.20). Catalysed by alpha-glucosidase: 105683339, 105683343, 105690126, 105690087, 105690088, 105690089, Hbg2 (105692457), 105692458; lysosomal alpha-glucosidase: 105689102, 105689242.
* Maltodextrin => Maltose. Maltodextrin + H2O <=> Maltose (R11262, EC 3.2.1.1). Catalysed by alpha-amylase: 105683503, 105683505, 105683516.
* Sucrose => D-Glucose + D-Fructose. Sucrose + H2O <=> D-Fructose + D-Glucose (R00801, EC 3.2.1.20). Catalysed by alpha-glucosidase: 105683339, 105683343, 105690126, 105690087, 105690088, 105690089, Hbg2, 105692458; lysosomal alpha-glucosidase: 105689102, 105689242.
* D-Fructose => D-Fructose 6-phosphate. ATP + D-Fructose <=> ADP + D-Fructose 6-phosphate (R00760, EC 2.7.1.1). Catalysed by hexokinase: 105683544, Hex-A.

## Other genes on the map
* Pgm2a (105684651): glucose 1,6-bisphosphate synthase isoform X1 [K15779; EC 5.4.2.2, 5.4.2.7]

## Modules complete in this genome
* Glycogen degradation, glycogen => glucose-6P (M00855)
